DTDP-L-rhamnose biosynthesis in Anaerobacillus alkalidiazotrophicus

Class: Carbohydrate biosynthesis. Proteins placed by automatic annotation (unreviewed entries).

Member: dTDP-4-dehydrorhamnose 3,5-epimerase (EC 5.1.3.13). Genes: BKP45_03225 (A0A1S2MDH0)
  dTDP-4-dehydro-6-deoxy-alpha-D-glucose = dTDP-4-dehydro-beta-L-rhamnose [RHEA:16969]
Other members. Genes: BKP45_19065 (A0A1S2M4J1), BKP45_19010 (A0A1S2M4P3), BKP45_03220 (A0A1S2MAX8)
